beta-Lactam resistance - Oceanobacillus sp. 143
KEGG pathway ocb01501
Organism: Oceanobacillus sp. 143 (Prokaryotes > Bacteria > Bacillati > Bacillota)
Projected from a reference pathway through KEGG orthologs, so not all of it need apply to this organism.
Class: Human Diseases > Drug resistance: antimicrobial

[Interactions and regulation (reference wiring, genes placed by orthology)]
  beta-Lactam antibiotics inhibits CV093_02020 [abcA].
  beta-Lactam antibiotics indirectly activates CV093_19500 [oppA] group (CV093_19500 [oppA], CV093_19980 [oppA], CV093_19495 [oppB], CV093_19490 [oppC], CV093_19415 [oppD], CV093_19410 [oppF]).
  CV093_19500 [oppA] group indirectly activates nagZ/CV093_15335 [nagZ].

[Genes]
  nagZ (CV093_02585): beta-N-acetylhexosaminidase [K01207; EC 3.2.1.52]
  CV093_15335: beta-N-acetylhexosaminidase [K01207; EC 3.2.1.52]
  CV093_19500: peptide ABC transporter substrate-binding protein [K15580]
  CV093_19980: peptide ABC transporter substrate-binding protein [K15580]
  CV093_19495: ABC transporter permease subunit [K15581]
  CV093_19490: ABC transporter permease subunit [K15582]
  CV093_19415: ATP-binding cassette domain-containing protein [K15583]
  CV093_19410: ATP-binding cassette domain-containing protein [K10823]
  bla (CV093_20675): class
  CV093_02020: ATP-binding cassette domain-containing protein [K18104; EC 7.6.2.2]
